Organism: Brevibacterium marinum. Proteins placed by automatic annotation (unreviewed entries).

Member: molybdopterin molybdotransferase (EC 2.10.1.1). Genes: BKA07_002351 (A0A846RZE4), BKA07_002347 (A0A846S7D5)
  adenylyl-molybdopterin + molybdate = Mo-molybdopterin + AMP + H(+) [RHEA:35047]
Member: GTP 3',8-cyclase (EC 4.1.99.22). Genes: moaA (BKA07_002350, A0A846S0V7)
  GTP + AH2 + S-adenosyl-L-methionine = (8S)-3',8-cyclo-7,8-dihydroguanosine 5'-triphosphate + 5'-deoxyadenosine + L-methionine + A + H(+) [RHEA:49576]
Member: cyclic pyranopterin monophosphate synthase (EC 4.6.1.17). Genes: moaC (BKA07_002352, A0A846S939)
  (8S)-3',8-cyclo-7,8-dihydroguanosine 5'-triphosphate = cyclic pyranopterin phosphate + diphosphate [RHEA:49580]

Pathway: molybdopterin biosynthesis (cofactor biosynthesis) in Brevibacterium marinum.
